Organism: Alicycliphilus denitrificans K601. Proteins placed by automatic annotation (unreviewed entries).

Sub-pathway: UMP from uracil
Step 1 of 1: uracil phosphoribosyltransferase (EC 2.4.2.9). Genes: upp (Alide2_2325, F4GBB7)
  UMP + diphosphate = 5-phospho-alpha-D-ribose 1-diphosphate + uracil [RHEA:13017]

Pathway: UMP biosynthesis via salvage pathway (pyrimidine metabolism) in Alicycliphilus denitrificans K601.
